3-deoxy-D-manno-octulosonate biosynthesis in Sulfitobacter mediterraneus

Class: Carbohydrate biosynthesis. Proteins placed by automatic annotation (unreviewed entries).

Sub-pathway: 3-deoxy-D-manno-octulosonate from D-ribulose 5-phosphate
Step 2 of 3: 3-deoxy-8-phosphooctulonate synthase (EC 2.5.1.55). Genes: kdsA (PM02_10710, A0A061SU03)
  D-arabinose 5-phosphate + phosphoenolpyruvate + H2O = 3-deoxy-alpha-D-manno-2-octulosonate-8-phosphate + phosphate [RHEA:14053]
